KBase model GCF_001652565.1: beta-Alanine metabolism
Organism: Shinella sp. HZN7
5 reactions and 35 genes.
The model file names no subsystems; reactions are grouped by the subsystem or pathway that their identifiers have in BiGG, VMH, KEGG or MetaCyc, so a group may be only a fragment of its pathway.

1. 3-Oxopropanoate:NAD+ oxidoreductase (decarboxylating, CoA-acetylating) (rxn00501_c0), EC 1.2.1.18, 1.2.1.27
   NAD + CoA + 3-Oxopropanoate <-> NADH + CO2 + Acetyl-CoA  (cytosol)
   Genes: shn_RS01955
   KEGG R00705

2. L-Alanine:3-oxopropanoate aminotransferase (rxn00656_c0), EC 2.6.1.18
   L-Alanine + 3-Oxopropanoate <-> Pyruvate + beta-Alanine  (cytosol)
   Genes: shn_RS28155 and shn_RS02765 and shn_RS02095 and shn_RS05705 and shn_RS28150 and shn_RS26215 and shn_RS13250
   KEGG R00907

3. 3-aminopropanal:NAD+ oxidoreductase (rxn00653_c0), EC 1.2.1.-, 1.2.1.19, 1.2.1.3
   NADH + 2 H+ + beta-Alanine <-> H2O + NAD + 3-Aminopropanal  (cytosol)
   Genes: shn_RS25765 and shn_RS25370 and shn_RS30300 and shn_RS28125 and shn_RS25440 and shn_RS23350 and shn_RS14765 and shn_RS18505 and shn_RS10740 and shn_RS15990 and shn_RS17490 and shn_RS17265 and shn_RS16760 and shn_RS12900 and shn_RS11945
   KEGG R00904

4. (R)-Pantoate:beta-alanine ligase (AMP-forming) (rxn01791_c0), EC 6.3.2.1
   ATP + beta-Alanine + Pantoate -> PPi + AMP + 2 H+ + PAN  (cytosol)
   Genes: shn_RS11385
   KEGG R02473

5. 3-Hydroxypropionyl-CoA hydro-lyase (rxn02181_c0), EC 4.2.1.116, 4.2.1.17
   3-Hydroxypropanoyl-CoA <-> H2O + Acrylyl-CoA  (cytosol)
   Genes: shn_RS02730 and shn_RS32670 and shn_RS32915 and shn_RS06795 and shn_RS24240 and shn_RS22395 and shn_RS04045 and shn_RS32545 and shn_RS12095 and shn_RS16000 and shn_RS02720
   KEGG R03045